MapMan bin: Lipid metabolism > fatty acid biosynthesis > mitochondrial fatty acid synthase (mtFAS) system > enoyl-ACP reductase (mtER)
Species: Chara braunii
Database: MapMan bin assignment (PLAZA 5.0)
Identifier: 5.1.5.7
Parent bin: Lipid metabolism > fatty acid biosynthesis > mitochondrial fatty acid synthase (mtFAS) system

Genes assigned to this bin (1):
- CBR_g29478
